A KEGG organism pathway
Organism: Amphibacillus xylanus (Prokaryotes > Bacteria > Bacilli > Amphibacillus)
The steps and any description are KEGG's general ones. This genome's genes are matched to them by orthology.

Genes
* secDF (AXY_10450): protein-export membrane protein SecDF [K12257]
* secE (AXY_01080): preprotein translocase SecE subunit [K03073]
* secG (AXY_18270): preprotein translocase SecG subunit [K03075]
* secY (AXY_01430): preprotein translocase SecY subunit [K03076]
* AXY_10390: hypothetical protein [K03210]
* oxaA (AXY_24090): membrane protein OxaA [K03217]
* secA (AXY_06680): preprotein translocase SecA subunit [K03070; EC 7.4.2.8]
* ftsY (AXY_15270): signal recognition particle receptor [K03110]
* ffh (AXY_15250): signal recognition particle protein [K03106; EC 3.6.5.4]

Name of this pathway: Bacterial secretion system - Amphibacillus xylanus
KEGG pathway axl03070
Class: Environmental Information Processing > Membrane transport
